EMBL GEMs Curvibacter lanceolatus ATCC 14669: Fatty Acid Degradation
Organism: Curvibacter lanceolatus ATCC 14669
3 reactions and 7 genes.
The model file names no subsystems; reactions are grouped by the subsystem or pathway that their identifiers have in BiGG, VMH, KEGG or MetaCyc, so a group may be only a fragment of its pathway.

1. Acyl-CoA dehydrogenase (butanoyl-CoA), EC 1.3.99.2
   Crotonoyl-CoA + H+ + NADH → Butanoyl-CoA + NAD+  (cytosol)
   Genes: WP_019572954.1 or WP_019572985.1 or WP_019573152.1 or WP_019576585.1

2. Acyl-CoA dehydrogenase (hexanoyl-CoA), EC 1.3.1.44
   H+ + Trans-Hex-2-enoyl-CoA + NADH → Hexanoyl-CoA (n-C6:0CoA) + NAD+  (cytosol)
   Genes: WP_019572985.1 or WP_019573152.1 or WP_019576585.1

3. Fatty acid  CoA ligase  tetradecanoate
   ATP + CoA + Tetradecanoate (n-C14:0) → AMP + Diphosphate + Tetradecanoyl-CoA (n-C14:0CoA)  (cytosol)
   Genes: WP_019575774.1 or WP_019575806.1 or WP_031255788.1